Organism: Rubinisphaera brasiliensis DSM 5305, genome GCF_000165715.2 (Planctomycetota); 6 of 9 orthologous groups of one pathway present.

- SecA, Preprotein translocase subunit SecA (COG0653): PLABR_RS04590 (WP_013627267.1, 1189 aa), PLABR_RS19135 (WP_245537978.1, 627 aa), PLABR_RS23790 (WP_013631012.1, 640 aa)
- SecE, Preprotein translocase subunit SecE (COG0690): PLABR_RS26745 (WP_041398115.1, 143 aa)
- SecY, Preprotein translocase subunit SecY (COG0201): PLABR_RS10450 (WP_013628404.1, 455 aa)
- Srp, Signal recognition particle GTPase Srp/Ffh (COG0541): PLABR_RS23355 (WP_013630926.1, 495 aa)
- FtsY, Signal recognition particle GTPase FtsY (COG0552): PLABR_RS09780 (WP_013628281.1, 313 aa)
- YidC, Membrane protein insertase Oxa1/YidC/SpoIIIJ (COG0706): PLABR_RS24370 (WP_081460396.1, 688 aa)
Not found in this genome: SecB (COG1952), SecG (COG1314), Oxa1 (COG1422)

Pathway or system: Sec pathway.
